# Biosynthesis of various plant secondary metabolites - Streptomyces drozdowiczii
KEGG pathway sdrz00999
Organism: Streptomyces drozdowiczii (Prokaryotes > Bacteria > Actinomycetota > Streptomyces)
Projected from a reference pathway through KEGG orthologs, so not all of it need apply to this organism.
Class: Metabolism > Biosynthesis of other secondary metabolites

[Reactions]
* L-Methionine => S-Adenosyl-L-methionine. Orthophosphate + Diphosphate + S-Adenosyl-L-methionine <=> ATP + L-Methionine + H2O (R00177, EC 2.5.1.6). Catalysed by S-adenosylmethionine synthetase: metK (NEH16_26755), metK (NEH16_32430).
* cis-beta-D-Glucosyl-2-hydroxycinnamate => cis-2-Hydroxycinnamate. cis-beta-D-Glucosyl-2-hydroxycinnamate + H2O <=> cis-2-Hydroxycinnamate + D-Glucose (R04998, EC 3.2.1.21). Catalysed by beta-glucosidase: NEH16_01585, NEH16_03860, NEH16_04735, NEH16_06070; beta-glucosidase: NEH16_04745, NEH16_05930, NEH16_06865, NEH16_08930, NEH16_20650, NEH16_30705.
